Aeromicrobium_sp__Leaf245_SEED_model (roschlec/phdproject): Valine, leucine and isoleucine degradation
Organism: Aeromicrobium sp. Leaf245
18 reactions and 39 genes.
The model file names no subsystems; reactions are grouped by the subsystem or pathway that their identifiers have in BiGG, VMH, KEGG or MetaCyc, so a group may be only a fragment of its pathway.

- NAD + 2-methyl-3-hydroxy-butyryl-CoA <-> NADH + H+ + 2-Methylacetoacetyl-CoA in the cytosol_0. (2S,3S)-3-hydroxy-2-methylbutanoyl-CoA:NAD+ oxidoreductase (EC 1.1.1.178, 1.1.1.35), encoded by ((fig|1736306.4.peg.3234 or fig|1736306.4.peg.1464 or fig|1736306.4.peg.2763 or fig|1736306.4.peg.47 or fig|1736306.4.peg.3093 or fig|1736306.4.peg.3219) and fig|1736306.4.peg.2763) or (fig|1736306.4.peg.2763 or fig|1736306.4.peg.1464 or fig|1736306.4.peg.3234 or fig|1736306.4.peg.3219 or fig|1736306.4.peg.3093 or fig|1736306.4.peg.47).
- Acetyl-CoA + Propionyl-CoA <-> CoA + 2-Methylacetoacetyl-CoA in the cytosol_0. acetyl CoA propanoyl CoA 2 C acetyltransferase (EC 2.3.1.16, 2.3.1.9), encoded by fig|1736306.4.peg.788 or fig|1736306.4.peg.3076 or fig|1736306.4.peg.1476 or fig|1736306.4.peg.1801 or fig|1736306.4.peg.2762.
- Dihydrolipoamide + Isobutyryl-CoA <-> CoA + S-(2-Methylpropionyl)-dihydrolipoamide in the cytosol_0. 2 methylpropanoyl CoA enzyme N6 dihydrolipoyllysine S 2 methylpropanoyltransferase (EC 2.3.1.168), encoded by fig|1736306.4.peg.2244 or fig|1736306.4.peg.1161.
- HMG-CoA <-> H2O + 3-Methylglutaconyl-CoA in the cytosol_0. S 3 Hydroxy 3 methylglutaryl CoA hydro lyase trans 3 methylglutaconyl CoA forming (EC 4.2.1.18), encoded by fig|1736306.4.peg.2597 or fig|1736306.4.peg.2597.
- ATP + H2CO3 + Dimethylacryloyl-CoA <-> ADP + Phosphate + H+ + 3-Methylglutaconyl-CoA in the cytosol_0. 3-Methylcrotonoyl-CoA:carbon-dioxide ligase (ADP-forming) (EC 6.4.1.4), encoded by (fig|1736306.4.peg.2828 or fig|1736306.4.peg.2599) or ((fig|1736306.4.peg.2827 or fig|1736306.4.peg.2600) and unknown gene).
- 2-Oxoglutarate + L-Isoleucine <-> L-Glutamate + 3MOP in the cytosol_0. L-Isoleucine:2-oxoglutarate aminotransferase (EC 2.6.1.42), encoded by fig|1736306.4.peg.1535.
- 2-Oxoglutarate + L-Valine <-> L-Glutamate + 3-Methyl-2-oxobutanoate in the cytosol_0. L-Valine:2-oxoglutarate aminotransferase (EC 2.6.1.42, 2.6.1.6), encoded by fig|1736306.4.peg.1535.
- 2-Oxoglutarate + L-Leucine <-> L-Glutamate + 4MOP in the cytosol_0. L-Leucine:2-oxoglutarate aminotransferase (EC 2.6.1.42, 2.6.1.6, 2.6.1.67), encoded by fig|1736306.4.peg.1535.
- H2O + NAD + L-Leucine <-> NADH + NH3 + H+ + 4MOP in the cytosol_0. L-leucine:NAD+ oxidoreductase(deaminating) (EC 1.4.1.9), encoded by fig|1736306.4.peg.2953.
- H2O + NAD + L-Valine <-> NADH + NH3 + H+ + 3-Methyl-2-oxobutanoate in the cytosol_0. L-Valine:NAD+ oxidoreductase(deaminating) (EC 1.4.1.-, 1.4.1.23, 1.4.1.9), encoded by fig|1736306.4.peg.2953.
- H2O + Methacrylyl-CoA <-> (S)-3-Hydroxyisobutyryl-CoA in the cytosol_0. (S)-3-Hydroxyisobutyryl-CoA hydro-lyase (EC 4.2.1.17), encoded by fig|1736306.4.peg.1574 or fig|1736306.4.peg.2624 or fig|1736306.4.peg.1485 or fig|1736306.4.peg.1600 or fig|1736306.4.peg.2564 or fig|1736306.4.peg.2781 or fig|1736306.4.peg.226 or fig|1736306.4.peg.46 or fig|1736306.4.peg.3069 or fig|1736306.4.peg.2818 or fig|1736306.4.peg.2730.
- 2-methyl-3-hydroxy-butyryl-CoA <-> H2O + Tiglyl-CoA in the cytosol_0. (2S,3S)-3-Hydroxy-2-methylbutanoyl-CoA hydro-liase (EC 4.2.1.17), encoded by (fig|1736306.4.peg.226 or fig|1736306.4.peg.2564 or fig|1736306.4.peg.2781 or fig|1736306.4.peg.1600 or fig|1736306.4.peg.2624 or fig|1736306.4.peg.1574 or fig|1736306.4.peg.1485 or fig|1736306.4.peg.2730 or fig|1736306.4.peg.46 or fig|1736306.4.peg.2818 or fig|1736306.4.peg.3069) or fig|1736306.4.peg.2763.
- L-methylmalonyl-CoA <-> D-methylmalonyl-CoA in the cytosol_0. Methylmalonyl CoA epimerase (EC 5.1.99.1), encoded by fig|1736306.4.peg.1470.
- FADH2 + Dimethylacryloyl-CoA -> FAD + H+ + Isovaleryl-CoA in the cytosol_0. 3-Methylbutanoyl-CoA:(acceptor) 2,3-oxidoreductase (EC 1.3.8.4, 1.3.99.10, 1.3.99.3), encoded by fig|1736306.4.peg.2598 or fig|1736306.4.peg.2601 or fig|1736306.4.peg.400.
- Dihydrolipoamide + Isovaleryl-CoA <-> CoA + S-(3-Methylbutanoyl)-dihydrolipoamide-E in the cytosol_0. 3 methylbutanoyl CoA enzyme N6 dihydrolipoyllysine S 3 methylbutanoyltransferase (EC 2.3.1.168), encoded by fig|1736306.4.peg.2244 or fig|1736306.4.peg.1161.
- L-Alanine + 3-Oxo-2-methylpropanoate <-> Pyruvate + L-3-Amino-isobutyrate in the cytosol_0. L-Alanine:3-oxopropanoate aminotransferase (EC 2.6.1.18), encoded by fig|1736306.4.peg.1951.
- L-methylmalonyl-CoA <-> Succinyl-CoA in the cytosol_0. Methylmalonyl CoA CoA carbonylmutase (EC 5.4.99.2), encoded by fig|1736306.4.peg.930 or fig|1736306.4.peg.931 or fig|1736306.4.peg.3216.
- Dihydrolipoamide + 2-Methylbutyryl-CoA <-> CoA + S-(2-Methylbutanoyl)-dihydrolipoamide-E in the cytosol_0. S 2 methylbutanoyl CoA enzyme N6 dihydrolipoyllysine S 2 methylbutanoyltransferase (EC 2.3.1.168), encoded by fig|1736306.4.peg.1161 or fig|1736306.4.peg.2244.

Genes: fig|1736306.4.peg.3234, fig|1736306.4.peg.1464, fig|1736306.4.peg.2763, fig|1736306.4.peg.47, fig|1736306.4.peg.3093, fig|1736306.4.peg.3219, fig|1736306.4.peg.2244, fig|1736306.4.peg.1161, fig|1736306.4.peg.2597, fig|1736306.4.peg.1535, fig|1736306.4.peg.2953, fig|1736306.4.peg.1574, fig|1736306.4.peg.2624, fig|1736306.4.peg.1485, fig|1736306.4.peg.1600, fig|1736306.4.peg.2564, fig|1736306.4.peg.2781, fig|1736306.4.peg.226, fig|1736306.4.peg.46, fig|1736306.4.peg.3069, fig|1736306.4.peg.2818, fig|1736306.4.peg.2730, fig|1736306.4.peg.1470, fig|1736306.4.peg.2598, fig|1736306.4.peg.2601, fig|1736306.4.peg.400, fig|1736306.4.peg.1951, fig|1736306.4.peg.930, fig|1736306.4.peg.931, fig|1736306.4.peg.3216, fig|1736306.4.peg.2828, fig|1736306.4.peg.2599, fig|1736306.4.peg.2827, fig|1736306.4.peg.2600, fig|1736306.4.peg.788, fig|1736306.4.peg.3076, fig|1736306.4.peg.1476, fig|1736306.4.peg.1801, fig|1736306.4.peg.2762